Organism: Punica granatum
Source: MapMan bin assignment (PLAZA 5.0)

Genes assigned to this bin (2):
- PGR142G0041
- PGR142G1515

MapMan bin: Cell wall organisation > hemicellulose > xyloglucan > modification and degradation > 1,2-alpha-fucosidase
Identifier: 21.2.1.2.3
Parent bin: Cell wall organisation > hemicellulose > xyloglucan > modification and degradation
